One subsystem of EMBL GEMs Kordiimonas gwangyangensis DSM 19435 JCM 12864, a genome-scale metabolic model of Kordiimonas gwangyangensis DSM 19435 JCM 12864: 29 reactions and 22 genes.
The model file names no subsystems; reactions are grouped by the subsystem or pathway that their identifiers have in BiGG, VMH, KEGG or MetaCyc, so a group may be only a fragment of its pathway.

1. Arsenate reductase, EC 1.20.4.1
   Arsenate + 2 Reduced glutathione => Arsenite + Oxidized glutathione + H2O  (cytosol)
   Genes: WP_020398532.1

2. Calcium / sodium antiporter (1:1)
   Calcium [cytosol] + Sodium [periplasm] <=> Sodium [cytosol] + Calcium [periplasm]
   Genes: WP_020400966.1

3. Chloride transport out via proton antiport (2:1) (periplasm)
   H+ [cytosol] + 2 Chloride [periplasm] => 2 Chloride [cytosol] + H+ [periplasm]
   Genes: WP_020400035.1

4. Cobalt (Co+2) transport out via proton antiport (periplasm)
   Co2+ [cytosol] + H+ [periplasm] => H+ [cytosol] + Co2+ [periplasm]
   Genes: WP_026168406.1

5. Copper transport in via permease (no H+)
   Cu2+ [periplasm] => Cu2+ [cytosol]

6. Fe-enterobactin transport via ABC system (periplasm), EC 3.6.3.34
   ATP [cytosol] + H2O [cytosol] + Fe-enterobactin [periplasm] => ADP [cytosol] + Fe-enterobactin [cytosol] + H+ [cytosol] + Phosphate [cytosol]

7. Fe-enterobactin reduction (Fe(III)-unloading)
   FADH2 + 2 Fe-enterobactin => 2 Enterochelin + FAD + 2 Fe2+ + 2 H+  (cytosol)

8. Iron (Fe+2) transport out via proton antiport (periplasm)
   Fe2+ [cytosol] + H+ [periplasm] => H+ [cytosol] + Fe2+ [periplasm]
   Genes: WP_026168406.1

9. Iron (II) transport via ABC system (periplasm)
   ATP [cytosol] + H2O [cytosol] + Fe2+ [periplasm] => ADP [cytosol] + Fe2+ [cytosol] + H+ [cytosol] + Phosphate [cytosol]
   Genes: WP_020398946.1 or WP_020399525.1 or WP_081611484.1

10. Enterochelin transport (secretion periplasm)
   Enterochelin [periplasm] + H+ [periplasm] => H+ [cytosol] + Enterochelin [extracellular space]
   Genes: WP_020401118.1

11. Magnesium (Mg+2) ABC transporter (ubtake, periplasm), EC 3.6.3.2
   ATP [cytosol] + H2O [cytosol] + Magnesium [periplasm] => ADP [cytosol] + H+ [cytosol] + Magnesium [cytosol] + Phosphate [cytosol]
   Genes: WP_020398129.1 or WP_020400361.1 or WP_020401261.1

12. Manganese (Mn+2) transport out via proton antiport (periplasm)
   Mn2+ [cytosol] + H+ [periplasm] => H+ [cytosol] + Mn2+ [periplasm]
   Genes: WP_026168406.1

13. Molybdate transport via ABC system (periplasm), EC 3.6.3.29
   ATP [cytosol] + H2O [cytosol] + Molybdate [periplasm] => ADP [cytosol] + H+ [cytosol] + Molybdate [cytosol] + Phosphate [cytosol]
   Genes: WP_020401135.1 and WP_035921452.1 and WP_081611514.1

14. Sodium proton antiporter (H:NA is 1.5) (periplasm)
   2 Sodium [cytosol] + 3 H+ [periplasm] => 3 H+ [cytosol] + 2 Sodium [periplasm]
   Genes: WP_020401178.1

15. Sodium proton antiporter (H:NA is 2) (periplasm)
   Sodium [cytosol] + 2 H+ [periplasm] => 2 H+ [cytosol] + Sodium [periplasm]
   Genes: WP_020401202.1

16. Sodium transport out via proton antiport (cytoplasm to periplasm)
   Sodium [cytosol] + H+ [periplasm] => H+ [cytosol] + Sodium [periplasm]
   Genes: WP_020398411.1

17. Ammonia reversible transport (periplasm)
   Ammonium [periplasm] <=> Ammonium [cytosol]
   Genes: none (spontaneous)

18. Nickle (Ni+2) transport out via proton antiport (periplasm)
   Nickel [cytosol] + H+ [periplasm] => H+ [cytosol] + Nickel [periplasm]
   Genes: WP_026168406.1

19. Nitrate transport in via nitrite antiport (periplasm)
   Nitrite [cytosol] + Nitrate [periplasm] => Nitrate [cytosol] + Nitrite [periplasm]

20. Salmochelin S4 Fe III transport via ABC system periplasm
   ATP [cytosol] + H2O [cytosol] + Salmochelin-S4-Fe-III [periplasm] => ADP [cytosol] + H+ [cytosol] + Phosphate [cytosol] + Salmochelin-S4-Fe-III [cytosol]

21. Salmochelin S4 Fe III reduction Fe III unloading
   FADH2 + 2 Salmochelin-S4-Fe-III => FAD + 2 Fe2+ + 2 H+ + 2 Salmochelin-S4  (cytosol)

22. Salmochelin S4 transport secretion periplasm
   H+ [periplasm] + Salmochelin-S4 [periplasm] => H+ [cytosol] + Salmochelin-S4 [extracellular space]

23. Sulfate transport in via proton symport (periplasm to cytoplasm)
   H+ [periplasm] + Sulfate [periplasm] => H+ [cytosol] + Sulfate [cytosol]
   Genes: WP_020400516.1

24. Sulfate transport via ABC system (periplasm), EC 3.6.3.25
   ATP [cytosol] + H2O [cytosol] + Sulfate [periplasm] => ADP [cytosol] + H+ [cytosol] + Phosphate [cytosol] + Sulfate [cytosol]
   Genes: WP_020401135.1 and WP_035921452.1 and WP_081611514.1

25. Zinc (Zn+2) transport out via proton antiport (periplasm)
   Zinc [cytosol] + H+ [periplasm] => H+ [cytosol] + Zinc [periplasm]
   Genes: WP_026168406.1

26. Cadmium (Cd+2) transport out via proton antiport (periplasm)
   Cadmium [cytosol] + H+ [periplasm] => H+ [cytosol] + Cadmium [periplasm]
   Genes: WP_026168406.1

27. Cadmium (+2) transport in via permease (no H+)
   Cadmium [periplasm] => Cadmium [cytosol]

28. Potassium transport in via proton symport (periplasm)
   H+ [periplasm] + Potassium [periplasm] => H+ [cytosol] + Potassium [cytosol]
   Genes: WP_020398943.1 or (WP_020398536.1 and WP_020398943.1)

29. Potassium transport out via proton antiport (periplasm)
   Potassium [cytosol] + H+ [periplasm] => H+ [cytosol] + Potassium [periplasm]
   Genes: WP_020398411.1 or WP_020400454.1 or WP_020400768.1

Subsystem: Inorganic Ion Transport and Metabolism